Sulfur relay system - Alkalibacterium sp. f15
KEGG pathway alkf04122
Organism: Alkalibacterium sp. f15 (Prokaryotes > Bacteria > Bacilli > Alkalibacterium)
The steps and any description are KEGG's general ones. This genome's genes are matched to them by orthology.
Only part of this genome's gene assignments is listed here.
Class: Genetic Information Processing > Folding, sorting and degradation

[Genes]
* mnmA (ACO1PF_01555): tRNA-uridine 2-sulfurtransferase [K00566; EC 2.8.1.13]
* thiI (ACO1PF_01680): tRNA uracil 4-sulfurtransferase [K03151; EC 2.8.1.4]
